# Nutrient uptake > sulfur assimilation > sulfite detoxification > sulfite oxidase

Organism: Musa acuminata
Source: MapMan bin assignment (PLAZA 5.0)

Genes assigned to this bin (1):
- Ma08_g34700

Identifier: 25.2.2.1
Parent bin: Nutrient uptake > sulfur assimilation > sulfite detoxification
